One subsystem of EMBL GEMs Ensifer adhaerens Casida A, a genome-scale metabolic model of Ensifer adhaerens Casida A: 16 reactions and 12 genes.
The model file names no subsystems; reactions are grouped by the subsystem or pathway that their identifiers have in BiGG, VMH, KEGG or MetaCyc, so a group may be only a fragment of its pathway.

- L-Lysine + O2 -> CO2 + H+ + H2O + 5-Aminopentanamide in the cytosol. Lysine oxygenase (EC 1.13.12.2), no gene assigned.
- H2O + 5-Aminopentanamide -> 5-Aminopentanoate + Ammonia in the cytosol. APENTAMAH (EC 3.5.1.30), encoded by FA04_RS13290 [WP_034798855_1].
- 2-Oxoglutarate + 5-Aminopentanoate <-> L-Glutamate + 5-Oxopentanoate in the cytosol. 5-aminopentanoate:2-oxoglutarate aminotransferase (EC 2.6.1.48), no gene assigned.
- L-Glutamate + 2 Oxoadipate <-> 2-Oxoglutarate + L 2 Aminoadipate in the cytosol. 2 aminoadipate transaminase (EC 2.6.1.39), no gene assigned.
- 2-Oxoglutarate + D-Lysine <-> D-Glutamate + 6-Amino-2-oxohexanoate in the cytosol. D Lysine2 oxoglutarate aminotransferase, no gene assigned.
- 6-Amino-2-oxohexanoate <-> H2O + Delta1-Piperideine-2-carboxylate in the cytosol. PPD2CSPp spontaneous cyclization reaction, no gene assigned.
- H+ + NADPH + Delta1-Piperideine-2-carboxylate -> NADP+ + L-Pipecolate in the cytosol. L PipecolateNADP 2 oxidoreductase (EC 1.5.1.21), encoded by FA04_RS26870 [WP_034798426_1].
- O2 + L-Pipecolate -> H+ + Hydrogen peroxide + 2,3,4,5-Tetrahydropyridine-2-carboxylate in the cytosol. L Pipecolateoxygen 1 6 oxidoreductase (EC 1.5.3.7), encoded by FA04_RS11140 [WP_034792353_1].
- H+ + H2O + 2,3,4,5-Tetrahydropyridine-2-carboxylate <-> L 2 Aminoadipate 6 semialdehyde in the cytosol. AAPSAS (EC 1.2.1.31, 1.4.1.18), no gene assigned.
- H2O + NAD+ + L 2 Aminoadipate 6 semialdehyde -> 2 H+ + NADH + L 2 Aminoadipate in the cytosol. L-aminoadipate-semialdehyde dehydrogenase (NADH) (EC 1.2.1.31), encoded by amaB [WP_034802987_1].
- H2O + NAD+ + 5-Oxopentanoate -> 2 H+ + NADH + Glutarate in the cytosol. Glutarate-semialdehyde:NAD+ oxidoreductase (EC 1.2.1.20), encoded by FA04_RS08430 [WP_034788487_1] or FA04_RS11180 [WP_034793564_1] or FA04_RS30445 [WP_034801917_1] or gabD [WP_064817012_1] or gabD [WP_064817062_1].
- ATP + CoA + Glutarate -> ADP + Phosphate + Glutaryl-CoA in the cytosol. Glutaryl-CoA synthetase (EC 6.2.1.6), encoded by sucD [WP_034802559_1].
- FAD + H+ + Glutaryl-CoA -> Crotonoyl-CoA + CO2 + FADH2 in the cytosol. Glutaryl-CoA dehydrogenase (citosol) (EC 1.3.99.7), encoded by FA04_RS32500 [WP_034796255_1].
- L-Lysine <-> D-Lysine in the cytosol. Lysine racemase (EC 5.1.1.9), no gene assigned.
- H+ + 2 Oxoadipate + Lipoamide -> CO2 + S-Glutaryldihydrolipoamide in the cytosol. 2 Oxoadipatelipoamde 2 oxidoreductase decarboxylating and acceptor succinylating (EC 1.2.4.2), encoded by odhB [WP_034802554_1].
- CoA + S-Glutaryldihydrolipoamide -> Dihydrolipoamide + Glutaryl-CoA in the cytosol. Glutaryl CoAdihydrolipoamide S succinyltransferase (EC 2.3.1.61), encoded by FA04_RS16605 [WP_034802556_1].

Subsystem: Lysine metabolism